A KEGG organism pathway
Organism: Paracoccus saliphilus (Prokaryotes > Bacteria > Alphaproteobacteria > Paracoccus)
The steps and any description are KEGG's general ones. This genome's genes are matched to them by orthology.

Reactions:
* Anthranilate => Anthraniloyl-CoA. ATP + Anthranilate + CoA <=> AMP + Diphosphate + Anthraniloyl-CoA (R00982, EC 6.2.1.32). Catalysed by 2-aminobenzoate-CoA ligase: JHX88_03435.
* Anthraniloyl-CoA => 2-Amino-5-oxocyclohex-1-enecarbonyl-CoA. Anthraniloyl-CoA + Oxygen + 2 NADH + 2 H+ <=> 2-Amino-5-oxocyclohex-1-enecarbonyl-CoA + H2O + 2 NAD+ (R03998, EC 1.14.13.40). Catalysed by anthraniloyl-CoA monooxygenase: JHX88_03470.
* Anthraniloyl-CoA => 2-Amino-5-oxocyclohex-1-enecarbonyl-CoA. Anthraniloyl-CoA + Oxygen + 2 NADPH + 2 H+ <=> 2-Amino-5-oxocyclohex-1-enecarbonyl-CoA + H2O + 2 NADP+ (R03999, EC 1.14.13.40). Catalysed by anthraniloyl-CoA monooxygenase: JHX88_03470.
* 4-Hydroxyphenylglyoxylate => 4-Hydroxybenzaldehyde. 4-Hydroxyphenylglyoxylate <=> 4-Hydroxybenzaldehyde + CO2 (R02672, EC 4.1.1.7). Catalysed by benzoylformate decarboxylase: JHX88_11210.
* alpha-Oxo-benzeneacetic acid => Benzaldehyde. alpha-Oxo-benzeneacetic acid <=> Benzaldehyde + CO2 (R01764, EC 4.1.1.7). Catalysed by benzoylformate decarboxylase: JHX88_11210.
* Benzonitrile => Benzamide. Benzonitrile + H2O <=> Benzamide (R05596, EC 4.2.1.84). Catalysed by nitrile hydratase subunit alpha: nthA (JHX88_12315); nitrile hydratase subunit beta: nthB (JHX88_12310).
* Benzamide => Benzoate. Benzamide + H2O <=> Benzoate + Ammonia (R05590, EC 3.5.1.4). Catalysed by amidase: JHX88_06315.

Other genes on the map:
* JHX88_11215: aldehyde dehydrogenase

This pathway is Aminobenzoate degradation - Paracoccus saliphilus.
KEGG pathway psap00627
Class: Metabolism > Xenobiotics biodegradation and metabolism
